Pathway: RNA polymerase - Actinomyces weissii
KEGG pathway awe03020
Organism: Actinomyces weissii (Prokaryotes > Bacteria > Actinomycetota > Actinomyces)
The steps and any description are KEGG's general ones. This genome's genes are matched to them by orthology.
Class: Genetic Information Processing > Transcription

[Genes]
* rpoB (JG540_02165): DNA-directed RNA polymerase subunit beta [K03043; EC 2.7.7.6]
* JG540_02170: DNA-directed RNA polymerase subunit beta' [K03046; EC 2.7.7.6]
* JG540_02530: DNA-directed RNA polymerase subunit alpha [K03040; EC 2.7.7.6]
* JG540_05110: DNA-directed RNA polymerase subunit omega [K03060; EC 2.7.7.6]
